Acetyl-CoA biosynthesis in Aspergillus leporis

Class: Metabolic intermediate biosynthesis. Proteins placed by automatic annotation (unreviewed entries).

Sub-pathway: acetyl-CoA from acetate
Step 1 of 2: acetate kinase (EC 2.7.2.1). Genes: BDV29DRAFT_16918 (A0A5N5WUW1)
  acetate + ATP = acetyl phosphate + ADP [RHEA:11352]
